One subsystem of EMBL GEMs Actinobaculum massiliense FC3, a genome-scale metabolic model of Actinobaculum massiliense FC3: 19 reactions and 2 genes.
The model file names no subsystems; reactions are grouped by the subsystem or pathway that their identifiers have in BiGG, VMH, KEGG or MetaCyc, so a group may be only a fragment of its pathway.

- 3-Oxododecanoyl-CoA + CoA -> Acetyl-CoA + Decanoyl-CoA (n-C10:0CoA) in the cytosol. Acetyl-CoA C-acyltransferase (decanoyl-CoA) (r) (EC 2.3.1.9), encoded by WP_007000528.1.
- 2 Acetyl-CoA <-> Acetoacetyl-CoA + CoA in the cytosol. Acetyl-CoA C-acetyltransferase (EC 2.3.1.9), encoded by WP_007000528.1.
- Acetoacetyl-CoA + H+ + NADH <-> (S)-3-Hydroxybutanoyl-CoA + NAD+ in the cytosol. 3-hydroxyacyl-CoA dehydrogenase (acetoacetyl-CoA) (EC 1.1.1.35), encoded by WP_007000707.1.
- Acetyl-CoA + Butanoyl-CoA <-> 3-Oxohexanoyl-CoA + CoA in the cytosol. Acetyl-CoA C-acyltransferase (butanoyl-CoA) (r) (EC 2.3.1.9), encoded by WP_007000528.1.
- 3-Oxohexanoyl-CoA + H+ + NADH <-> (S)-3-Hydroxyhexanoyl-CoA + NAD+ in the cytosol. 3-hydroxyacyl-CoA dehydrogenase (3-oxohexanoyl-CoA) (EC 1.1.1.35), encoded by WP_007000707.1.
- Acetyl-CoA + Hexanoyl-CoA (n-C6:0CoA) <-> 3-Oxooctanoyl-CoA + CoA in the cytosol. Acetyl-CoA C-acyltransferase (hexanoyl-CoA) (r) (EC 2.3.1.9), encoded by WP_007000528.1.
- 3-Oxooctanoyl-CoA + H+ + NADH <-> (S)-3-Hydroxyoctanoyl-CoA + NAD+ in the cytosol. 3-hydroxyacyl-CoA dehydrogenase (3-oxooctanoyl-CoA) (EC 1.1.1.35), encoded by WP_007000707.1.
- Acetyl-CoA + Octanoyl-CoA (n-C8:0CoA) <-> 3-Oxodecanoyl-CoA + CoA in the cytosol. Acetyl-CoA C-acyltransferase (octanoyl-CoA) (r) (EC 2.3.1.9), encoded by WP_007000528.1.
- 3-Oxodecanoyl-CoA + H+ + NADH <-> (S)-3-Hydroxydecanoyl-CoA + NAD+ in the cytosol. 3-hydroxyacyl-CoA dehydrogenase (3-oxodecanoyl-CoA) (EC 1.1.1.35), encoded by WP_007000707.1.
- Acetyl-CoA + Dodecanoyl-CoA (n-C12:0CoA) <-> 3-Oxotetradecanoyl-CoA + CoA in the cytosol. Acetyl-CoA C-acyltransferase (dodecanoyl-CoA) (r) (EC 2.3.1.9), encoded by WP_007000528.1.
- 3-Oxotetradecanoyl-CoA + H+ + NADH <-> (S)-3-Hydroxytetradecanoyl-CoA + NAD+ in the cytosol. 3-hydroxyacyl-CoA dehydrogenase (3-oxotetradecanoyl-CoA) (EC 1.1.1.35), encoded by WP_007000707.1.
- Acetyl-CoA + Tetradecanoyl-CoA (n-C14:0CoA) <-> 3-Oxohexadecanoyl-CoA + CoA in the cytosol. Acetyl-CoA C-acyltransferase (tetradecanoyl-CoA) (r) (EC 2.3.1.9), encoded by WP_007000528.1.
- 3-Oxohexadecanoyl-CoA + H+ + NADH <-> (S)-3-Hydroxyhexadecanoyl-CoA + NAD+ in the cytosol. 3-hydroxyacyl-CoA dehydrogenase (3-oxohexadecanoyl-CoA) (EC 1.1.1.35), encoded by WP_007000707.1.
- 3-Oxooctadecanoyl-CoA + CoA <-> Acetyl-CoA + Palmitoyl-CoA (n-C16:0CoA) in the cytosol. Acetyl-CoA acyltransferase (hexadecanoyl-CoA), (r), encoded by WP_007000528.1.
- Acetyl-CoA + ATP + Bicarbonate -> ADP + H+ + Malonyl-CoA + Phosphate in the cytosol. Acetyl-CoA carboxylase (EC 6.4.1.2), no gene assigned.
- Acyl carrier protein + Malonyl-CoA <-> CoA + Malonyl-[acyl-carrier protein] in the cytosol. Malonyl-CoA-ACP transacylase (EC 2.3.1.86), no gene assigned.
- Butanoyl-CoA + FAD <-> Crotonoyl-CoA + FADH2 in the cytosol. Acyl-CoA dehydrogenase (butanoyl-CoA) (EC 1.3.99.3), no gene assigned.
- 3-Oxododecanoyl-CoA + H+ + NADH <-> (S)-3-Hydroxydodecanoyl-CoA + NAD+ in the cytosol. 3-hydroxyacyl-CoA dehydrogenase (3-oxododecanoyl-CoA) (EC 1.1.1.35), encoded by WP_007000707.1.
- 3-Oxooctadecanoyl-CoA + H+ + NADH <-> (S)-3-Hydroxyoctadecanoyl-CoA + NAD+ in the cytosol. 3-hydroxyacyl-CoA dehydrogenase (3-oxooctadecanoyl-CoA), peroxisomal (EC 1.1.1.35), encoded by WP_007000707.1.

Genes: WP_007000528.1, WP_007000707.1

Subsystem: Membrane Lipid Metabolism